Organism: Pachyramphus minor. Proteins placed by automatic annotation (unreviewed entries).

Member: sphingomyelin phosphodiesterase (EC 3.1.4.12). Genes: Smpd3 (PACMIN_R02526, A0A7K5CV43)
  a sphingomyelin + H2O = phosphocholine + an N-acylsphing-4-enine + H(+) [RHEA:19253]
  an N-(acyl)-sphingosylphosphocholine + H2O = an N-acyl-sphingoid base + phosphocholine + H(+) [RHEA:45300]
  1-O-octadecyl-sn-glycero-3-phosphocholine + H2O = 1-O-octadecyl-sn-glycerol + phosphocholine + H(+) [RHEA:39923]
  a sphingosylphosphocholine + H2O = a sphingoid base + phosphocholine + H(+) [RHEA:45296]
  1-hexadecanoyl-sn-glycero-3-phosphocholine + H2O = 1-hexadecanoyl-sn-glycerol + phosphocholine + H(+) [RHEA:41119]
  N-(hexadecanoyl)-sphing-4-enine-1-phosphocholine + H2O = N-hexadecanoylsphing-4-enine + phosphocholine + H(+) [RHEA:45644]
  N-(tetracosanoyl)-sphing-4-enine-1-phosphocholine + H2O = N-tetracosanoyl-sphing-4-enine + phosphocholine + H(+) [RHEA:45324]
  N-(15Z-tetracosenoyl)sphing-4-enine-1-phosphocholine + H2O = N-(15Z-tetracosenoyl)-sphing-4-enine + phosphocholine + H(+) [RHEA:45320]
Member: ceramidase (EC 3.5.1.23). Genes: Acer2 (PACMIN_R05795, A0A7K5CRI1), Acer3 (PACMIN_R11288, A0A7K5DQA6)
  an N-acylsphing-4-enine + H2O = sphing-4-enine + a fatty acid [RHEA:20856]
  N-(9Z-octadecenoyl)-sphing-4-enine + H2O = sphing-4-enine + (9Z)-octadecenoate [RHEA:41299]
  an N-acylsphinganine + H2O = sphinganine + a fatty acid [RHEA:33551]
Member. Genes: Cers6 (PACMIN_R00269, A0A7K5CQM4), Cers3 (PACMIN_R00929, A0A7K5CWY9), Cers5 (PACMIN_R05351, A0A7K5DDU0), Cers2 (PACMIN_R07022, A0A7K5DGG4), Cers1 (PACMIN_R06901, A0A7K5DIN0), Cers4_0 (PACMIN_R00176, A0A7K5DPU0), Cers4_1 (PACMIN_R00189, A0A7K5DQQ8)
  sphinganine + octadecanoyl-CoA = N-(octadecanoyl)-sphinganine + CoA + H(+) [RHEA:36547]
Other members. Genes: Sptssb_1 (PACMIN_R14164, A0A7K5D385), Sptssb_0 (PACMIN_R09688, A0A7K5D3X8)

Pathway: sphingolipid metabolism (lipid metabolism) in Pachyramphus minor.
